Folate biosynthesis - Nipponia nippon (crested ibis)
KEGG pathway nni00790
Organism: Nipponia nippon (crested ibis) (Eukaryotes > Animals > Birds > other Neoaves)
Genes are placed on KEGG's reference pathway by orthology. The organism may not use every step.
Class: Metabolism > Metabolism of cofactors and vitamins

## Tetrahydrobiopterin biosynthesis, GTP => BH4 (module M00842, complete in this genome)
1. GTP => Formamidopyrimidine nucleoside triphosphate. GTP + H2O <=> Formamidopyrimidine nucleoside triphosphate (R00428, EC 3.5.4.16). Catalysed by GTP cyclohydrolase IA: GCH1 (104019474).
2. Formamidopyrimidine nucleoside triphosphate => 2,5-Diaminopyrimidine nucleoside triphosphate. Formamidopyrimidine nucleoside triphosphate + H2O <=> 2,5-Diaminopyrimidine nucleoside triphosphate + Formate (R05046, EC 3.5.4.16). Catalysed by GTP cyclohydrolase IA: GCH1.
3. 2,5-Diaminopyrimidine nucleoside triphosphate <=> 2,5-Diamino-6-(5'-triphosphoryl-3',4'-trihydroxy-2'-oxopentyl)-amino-4-oxopyrimidine (R05048, EC 3.5.4.16). Catalysed by GTP cyclohydrolase IA: GCH1.
4. 2,5-Diamino-6-(5'-triphosphoryl-3',4'-trihydroxy-2'-oxopentyl)-amino-4-oxopyrimidine => 7,8-Dihydroneopterin 3'-triphosphate. 7,8-Dihydroneopterin 3'-triphosphate + H2O <=> 2,5-Diamino-6-(5'-triphosphoryl-3',4'-trihydroxy-2'-oxopentyl)-amino-4-oxopyrimidine (R04639, EC 3.5.4.16). Catalysed by GTP cyclohydrolase IA: GCH1.
5. 7,8-Dihydroneopterin 3'-triphosphate => 6-Pyruvoyltetrahydropterin. 7,8-Dihydroneopterin 3'-triphosphate <=> 6-Pyruvoyltetrahydropterin + Triphosphate (R04286, EC 4.2.3.12). Catalysed by 6-pyruvoyltetrahydropterin/6-carboxytetrahydropterin synthase: PTS (104019043).
6. 6-Pyruvoyltetrahydropterin => Tetrahydrobiopterin. Tetrahydrobiopterin + 2 NADP+ <=> 6-Pyruvoyltetrahydropterin + 2 NADPH + 2 H+ (R08208, EC 1.1.1.153). Catalysed by sepiapterin reductase: SPR (104019170).

## Molybdenum cofactor biosynthesis, GTP => molybdenum cofactor (module M00880, complete in this genome)
1. GTP => (8S)-3',8-Cyclo-7,8-dihydroguanosine 5'-triphosphate. GTP + S-Adenosyl-L-methionine + Reduced acceptor <=> (8S)-3',8-Cyclo-7,8-dihydroguanosine 5'-triphosphate + 5'-Deoxyadenosine + L-Methionine + Acceptor (R09394, EC 4.1.99.22). Catalysed by GTP 3',8-cyclase / cyclic pyranopterin monophosphate synthase: MOCS1 (104021500).
2. (8S)-3',8-Cyclo-7,8-dihydroguanosine 5'-triphosphate => Precursor Z. (8S)-3',8-Cyclo-7,8-dihydroguanosine 5'-triphosphate + H2O <=> Precursor Z + Diphosphate (R11372, EC 4.6.1.17). Catalysed by GTP 3',8-cyclase / cyclic pyranopterin monophosphate synthase: MOCS1.
3. Precursor Z => Molybdopterin. Precursor Z + 2 Thiocarboxy-[sulfur-carrier protein] <=> Molybdopterin + 2 Sulfur-carrier protein (R09395, EC 2.8.1.12). Catalysed by molybdopterin synthase catalytic subunit: 104012502, 104018471.
4. Molybdopterin => Adenylated molybdopterin. ATP + Molybdopterin <=> Diphosphate + Adenylated molybdopterin (R09726, EC 2.7.7.75). Catalysed by gephyrin: GPHN (104020411).
5. Adenylated molybdopterin => Molybdoenzyme molybdenum cofactor. Adenylated molybdopterin + Molybdate <=> Molybdoenzyme molybdenum cofactor + AMP + H2O (R09735, EC 2.10.1.1). Catalysed by gephyrin: GPHN.

## Tetrahydrofolate biosynthesis, GTP => THF (module M00126, partly present)
1. GTP => Formamidopyrimidine nucleoside triphosphate. Reaction R00428 (GCH1), as in step 1 of module M00842.
2. Formamidopyrimidine nucleoside triphosphate => 2,5-Diaminopyrimidine nucleoside triphosphate. Reaction R05046 (GCH1), as in step 2 of module M00842.
3. 2,5-Diaminopyrimidine nucleoside triphosphate => 2,5-Diamino-6-(5'-triphosphoryl-3',4'-trihydroxy-2'-oxopentyl)-amino-4-oxopyrimidine. Reaction R05048 (GCH1), as in step 3 of module M00842.
4. 2,5-Diamino-6-(5'-triphosphoryl-3',4'-trihydroxy-2'-oxopentyl)-amino-4-oxopyrimidine => 7,8-Dihydroneopterin 3'-triphosphate. Reaction R04639 (GCH1), as in step 4 of module M00842.
5. 7,8-Dihydroneopterin 3'-triphosphate => Dihydroneopterin phosphate. Reaction R04638. No gene is listed for this step.
6. Dihydroneopterin phosphate => 7,8-Dihydroneopterin. Reaction R04621. No gene is listed for this step.
- Alternative to steps 5-6: 7,8-Dihydroneopterin 3'-triphosphate => 7,8-Dihydroneopterin. 7,8-Dihydroneopterin 3'-triphosphate + 3 H2O <=> 7,8-Dihydroneopterin + 3 Orthophosphate (R04620, EC 3.1.3.1). Catalysed by alkaline phosphatase: ALPL (104011246), 104015645, 104015712.
7. 7,8-Dihydroneopterin => 6-(Hydroxymethyl)-7,8-dihydropterin. Reaction R03504. No gene is listed for this step.
8. 6-(Hydroxymethyl)-7,8-dihydropterin => 6-Hydroxymethyl-7,8-dihydropterin diphosphate. Reaction R03503. No gene is listed for this step.
9. From the product of step 7: 6-(Hydroxymethyl)-7,8-dihydropterin => Dihydropteroate. Reaction R03066. No gene is listed for this step.
10. From the product of step 8: 6-Hydroxymethyl-7,8-dihydropterin diphosphate => Dihydropteroate. Reaction R03067. No gene is listed for this step.
11. Dihydropteroate => Dihydrofolate. ATP + Dihydropteroate + L-Glutamate <=> ADP + Orthophosphate + Dihydrofolate (R02237, EC 6.3.2.17). Catalysed by folylpolyglutamate synthase: FPGS (104023245).
12. Dihydrofolate <=> Tetrahydrofolate. Tetrahydrofolate + NAD+ <=> Dihydrofolate + NADH + H+ (R00936, EC 1.5.1.3). Catalysed by dihydrofolate reductase: DHFR (104022996). Alternatively: Tetrahydrofolate + NADP+ <=> Dihydrofolate + NADPH + H+ (R00939, EC 1.5.1.3). Catalysed by dihydrofolate reductase: DHFR.

## Further reactions
- 7,8-Dihydroneopterin 3'-triphosphate => 6-Carboxy-5,6,7,8-tetrahydropterin. 7,8-Dihydroneopterin 3'-triphosphate + H2O <=> 6-Carboxy-5,6,7,8-tetrahydropterin + Acetaldehyde + Triphosphate (R09959, EC 4.1.2.50). Catalysed by 6-pyruvoyltetrahydropterin/6-carboxytetrahydropterin synthase: PTS.
- Dihydrofolate <=> Folate. Dihydrofolate + NAD+ <=> Folate + NADH + H+ (R02235, EC 1.5.1.3). Catalysed by dihydrofolate reductase: DHFR.
- Folate => Tetrahydrofolate. Tetrahydrofolate + 2 NAD+ <=> Folate + 2 NADH + 2 H+ (R00937, EC 1.5.1.3). Catalysed by dihydrofolate reductase: DHFR.
- Tetrahydrofolate <=> THF-L-glutamate. ATP + Tetrahydrofolate + L-Glutamate <=> ADP + Orthophosphate + THF-L-glutamate (R00942, EC 6.3.2.17). Catalysed by folylpolyglutamate synthase: FPGS.
- Folate => Tetrahydrofolate. Tetrahydrofolate + 2 NADP+ <=> Folate + 2 NADPH + 2 H+ (R00940, EC 1.5.1.3). Catalysed by dihydrofolate reductase: DHFR.
- Dihydrofolate <=> Folate. Dihydrofolate + NADP+ <=> Folate + NADPH + H+ (R02236, EC 1.5.1.3). Catalysed by dihydrofolate reductase: DHFR.
- 6-Pyruvoyltetrahydropterin => 6-Lactoyl-5,6,7,8-tetrahydropterin. 6-Lactoyl-5,6,7,8-tetrahydropterin + NADP+ <=> 6-Pyruvoyltetrahydropterin + NADPH + H+ (R04285, EC 1.1.1.184, 1.1.1.21). Catalysed by aldehyde reductase: 104017941, 104017961, 104020199, 104020240; carbonyl reductase 1: 104020135.
- 6-Lactoyl-5,6,7,8-tetrahydropterin => Tetrahydrobiopterin. Tetrahydrobiopterin + NADP+ <=> 6-Lactoyl-5,6,7,8-tetrahydropterin + NADPH + H+ (R01813, EC 1.1.1.153). Catalysed by sepiapterin reductase: SPR.
- Tetrahydrobiopterin => 4a-Hydroxytetrahydrobiopterin. L-Phenylalanine + Tetrahydrobiopterin + Oxygen <=> L-Tyrosine + 4a-Hydroxytetrahydrobiopterin (R07211, EC 1.14.16.1). Catalysed by phenylalanine-4-hydroxylase: PAH (104013357).
- 4a-Hydroxytetrahydrobiopterin => Dihydrobiopterin. 4a-Hydroxytetrahydrobiopterin <=> Dihydrobiopterin + H2O (R04734, EC 4.2.1.96). Catalysed by 4a-hydroxytetrahydrobiopterin dehydratase: PCBD2 (104012043), PCBD1 (104013552).
- Dihydrobiopterin <=> Tetrahydrobiopterin. Dihydrobiopterin + NADH + H+ <=> Tetrahydrobiopterin + NAD+ (R01793, EC 1.5.1.34). Catalysed by dihydropteridine reductase: QDPR (104017627).
- Tetrahydrobiopterin => 4a-Hydroxytetrahydrobiopterin. L-Tyrosine + Tetrahydrobiopterin + Oxygen <=> 3,4-Dihydroxy-L-phenylalanine + 4a-Hydroxytetrahydrobiopterin (R07212, EC 1.14.16.2). Catalysed by tyrosine 3-monooxygenase: TH (104010421), 104013376.
- Tetrahydrobiopterin => 4a-Hydroxytetrahydrobiopterin. L-Tryptophan + Tetrahydrobiopterin + Oxygen <=> 5-Hydroxy-L-tryptophan + 4a-Hydroxytetrahydrobiopterin (R07213, EC 1.14.16.4). Catalysed by tryptophan 5-monooxygenase: TPH1 (104010591), TPH2 (104011038).
- Dihydrobiopterin <=> Tetrahydrobiopterin. Dihydrobiopterin + NADPH + H+ <=> Tetrahydrobiopterin + NADP+ (R01794, EC 1.5.1.34). Catalysed by dihydropteridine reductase: QDPR.
- 7,8-Dihydrobiopterin => Tetrahydrobiopterin. Tetrahydrobiopterin + NADP+ <=> 7,8-Dihydrobiopterin + NADPH + H+ (R11765, EC 1.5.1.3). Catalysed by dihydrofolate reductase: DHFR.
- Sepiapterin => 7,8-Dihydrobiopterin. 7,8-Dihydrobiopterin + NADP+ <=> Sepiapterin + NADPH + H+ (R02975, EC 1.1.1.153, 1.1.1.184). Catalysed by sepiapterin reductase: SPR; carbonyl reductase 1: 104020135.
- 6-Pyruvoyltetrahydropterin => 6-(1'-Hydroxy-2'-oxopropyl)-tetrahydropterin. 6-(1'-Hydroxy-2'-oxopropyl)-tetrahydropterin + NADP+ <=> 6-Pyruvoyltetrahydropterin + NADPH + H+ (R11763, EC 1.1.1.153). Catalysed by sepiapterin reductase: SPR.
- 6-(1'-Hydroxy-2'-oxopropyl)-tetrahydropterin => Tetrahydrobiopterin. Tetrahydrobiopterin + NADP+ <=> 6-(1'-Hydroxy-2'-oxopropyl)-tetrahydropterin + NADPH + H+ (R11764, EC 1.1.1.21). Catalysed by aldehyde reductase: 104017941, 104017961, 104020199, 104020240.
- Molybdoenzyme molybdenum cofactor => Thio-molybdenum cofactor. Molybdoenzyme molybdenum cofactor + L-Cysteine + Reduced acceptor + H+ <=> Thio-molybdenum cofactor + L-Alanine + H2O + Acceptor (R11583, EC 2.8.1.9). Catalysed by molybdenum cofactor sulfurtransferase: MOCOS (104013414).
- THF-polyglutamate <=> THF-polyglutamate. ATP + THF-polyglutamate(n) + L-Glutamate <=> ADP + Orthophosphate + THF-polyglutamate(n+1) (R04241, EC 6.3.2.17). Catalysed by folylpolyglutamate synthase: FPGS.
- THF-polyglutamate => Tetrahydrofolate. THF-polyglutamate + (n-1) H2O <=> Tetrahydrofolate + (n-1) L-Glutamate (R04242, EC 3.4.19.9). Catalysed by gamma-glutamyl hydrolase: GGH (104010542).

## Modules complete in this genome
- Tetrahydrobiopterin biosynthesis, GTP => BH4 (M00842)
- Molybdenum cofactor biosynthesis, GTP => molybdenum cofactor (M00880)
